MapMan bin: Photosynthesis > photophosphorylation > cytochrome b6/f complex > assembly > CCB cytochrome b6 maturation system (system IV)
Species: Lotus japonicus
Database: MapMan bin assignment (PLAZA 5.0)
Identifier: 1.1.2.9.1
Parent bin: Photosynthesis > photophosphorylation > cytochrome b6/f complex > assembly
Child terms with annotated genes: Photosynthesis > photophosphorylation > cytochrome b6/f complex > assembly > CCB cytochrome b6 maturation system (system IV) > assembly factor (CCB1) (1); Photosynthesis > photophosphorylation > cytochrome b6/f complex > assembly > CCB cytochrome b6 maturation system (system IV) > assembly factor (CCB2) (3); Photosynthesis > photophosphorylation > cytochrome b6/f complex > assembly > CCB cytochrome b6 maturation system (system IV) > assembly factor (CCB3) (1); Photosynthesis > photophosphorylation > cytochrome b6/f complex > assembly > CCB cytochrome b6 maturation system (system IV) > assembly factor (CCB4) (1)

Photosynthesis > photophosphorylation > cytochrome b6/f complex > assembly > CCB cytochrome b6 maturation system (system IV) > assembly factor (CCB1) (1):
- Lj1g0009632

Photosynthesis > photophosphorylation > cytochrome b6/f complex > assembly > CCB cytochrome b6 maturation system (system IV) > assembly factor (CCB2) (3):
Lj4g0016789, Lj2g0024281, Lj2g0007665

Photosynthesis > photophosphorylation > cytochrome b6/f complex > assembly > CCB cytochrome b6 maturation system (system IV) > assembly factor (CCB3) (1):
- Lj5g0002504

Photosynthesis > photophosphorylation > cytochrome b6/f complex > assembly > CCB cytochrome b6 maturation system (system IV) > assembly factor (CCB4) (1):
- Lj2g0018338
